PpGpp biosynthesis in Corynebacterium pseudopelargi

Class: Purine metabolism. Proteins placed by automatic annotation (unreviewed entries).

Sub-pathway: ppGpp from GTP
Step 1 of 2: GTP diphosphokinase (EC 2.7.6.5). Genes: relA1 (CPPEL_05210, A0A3G6IU19)
  GTP + ATP = guanosine 3'-diphosphate 5'-triphosphate + AMP [RHEA:22088]
